# Lipid metabolism > glycerolipid biosynthesis > phosphatidylcholine > choline homeostasis > phosphocholine phosphatase

Organism: Lupinus albus
Source: MapMan bin assignment (PLAZA 5.0)

Genes assigned to this bin (8):
- Lalb_Chr25g0280601
- Lalb_Chr05g0223591
- Lalb_Chr24g0396291
- Lalb_Chr09g0331821
- Lalb_Chr24g0396301
- Lalb_Chr04g0263141
- Lalb_Chr09g0331831
- Lalb_Chr22g0351731

Identifier: 5.2.5.5.1
Parent bin: Lipid metabolism > glycerolipid biosynthesis > phosphatidylcholine > choline homeostasis
